One subsystem of AGORA2 Photorhabdus luminescens BA1, a genome-scale metabolic model of Photorhabdus luminescens BA1, version 2.01: 15 reactions and 19 genes.
Reactions are grouped by the subsystem they have in other AGORA2 strains.

- trans-Cinnamate + proton + Nicotinamide adenine dinucleotide - reduced + O2 → cis-3-(3-carboxyethenyl)-3,5-cyclohexadiene-1,2-diol + Nicotinamide adenine dinucleotide in the cytoplasm. Cinnamate dioxygenase (EC 1.14.12.19, 1.14.12.-), encoded by BA1DRAFT_RS01835 or BA1DRAFT_RS01840.
- cis-3-(3-carboxyethenyl)-3,5-cyclohexadiene-1,2-diol + Nicotinamide adenine dinucleotide → 2,3-dihydroxicinnamic acid + proton + Nicotinamide adenine dinucleotide - reduced in the cytoplasm. 2,3-dihydroxycinnamate dehydrogenase (EC 1.3.1.87), encoded by BA1DRAFT_RS01850.
- D-Erythrose 4-phosphate + Water + Phosphoenolpyruvate → 2-Dehydro-3-deoxy-D-arabino-heptonate 7-phosphate + hydrogenphosphate in the cytoplasm. 3-deoxy-D-arabino-heptulosonate 7-phosphate synthetase (EC 4.1.2.15), encoded by unknown gene and (BA1DRAFT_RS18955 or BA1DRAFT_RS02660 or BA1DRAFT_RS15070) and unknown gene.
- 2-Dehydro-3-deoxy-D-arabino-heptonate 7-phosphate → 3-Dehydroquinate + hydrogenphosphate in the cytoplasm. 3-dehydroquinate synthase (EC 4.2.3.4), encoded by BA1DRAFT_RS12235.
- 3-Dehydroquinate → 3-Dehydroshikimate + Water in the cytoplasm. 3-dehydroquinate dehydratase, irreversible (EC 4.2.1.10), encoded by BA1DRAFT_RS03085.
- 3-Dehydroshikimate + proton + Nicotinamide adenine dinucleotide phosphate - reduced ⇌ Nicotinamide adenine dinucleotide phosphate + Shikimate in the cytoplasm. shikimate dehydrogenase (EC 1.1.1.25), encoded by BA1DRAFT_RS17680.
- ATP + Shikimate → ADP + proton + Shikimate 5-phosphate in the cytoplasm. shikimate kinase (EC 2.7.1.71), encoded by BA1DRAFT_RS12230 or BA1DRAFT_RS05280.
- Phosphoenolpyruvate + Shikimate 5-phosphate ⇌ 5-O-(1-Carboxyvinyl)-3-phosphoshikimate + hydrogenphosphate in the cytoplasm. 3-phosphoshikimate 1-carboxyvinyltransferase (EC 2.5.1.19), encoded by BA1DRAFT_RS16190 or BA1DRAFT_RS17660.
- 5-O-(1-Carboxyvinyl)-3-phosphoshikimate → chorismate + hydrogenphosphate in the cytoplasm. chorismate synthase (EC 4.2.3.5), encoded by BA1DRAFT_RS10665.
- L-Arogenate + Oxaloacetate ⇌ L-aspartate + Prephenate in the cytoplasm. L-arogenate:2-oxoglutarate aminotransferase (EC 2.6.1.57), encoded by BA1DRAFT_RS08925.
- proton + Prephenate → Carbon dioxide + Water + keto-phenylpyruvate in the cytoplasm. prephenate dehydratase (EC 4.2.1.51), encoded by BA1DRAFT_RS18930.
- 2-Oxoglutarate + L-phenylalanine ⇌ L-glutamate + keto-phenylpyruvate in the cytoplasm. Phenylalanine Transaminase (EC 2.6.1.1, 2.6.1.42, 2.6.1.5, 2.6.1.57, 2.6.1.58, 2.6.1.9), encoded by BA1DRAFT_RS08925.
- Water + 2-Oxopent-4-enoate → 4-Hydroxy-2-oxopentanoate in the cytoplasm. 2-oxopent-4-enoate hydratase (EC 4.2.1.80), encoded by BA1DRAFT_RS01820.
- proton + Nicotinamide adenine dinucleotide - reduced + O2 + Phenylpropanoate → cis-3-(3-carboxyethyl)-3,5-cyclohexadiene-1,2-diol + Nicotinamide adenine dinucleotide in the cytoplasm. Phenylpropanoate Dioxygenase (EC 1.14.12.19), encoded by BA1DRAFT_RS01835 or BA1DRAFT_RS01840 or (BA1DRAFT_RS01860 and BA1DRAFT_RS01845).
- cis-3-(3-carboxyethyl)-3,5-cyclohexadiene-1,2-diol + Nicotinamide adenine dinucleotide → 3-(2,3-Dihydroxyphenyl)propanoate + proton + Nicotinamide adenine dinucleotide - reduced in the cytoplasm. 2,3-dihydroxyphenylpropionate dehydrogenase (EC 1.3.1.87), encoded by BA1DRAFT_RS01850.

Genes: BA1DRAFT_RS10665, BA1DRAFT_RS01835, BA1DRAFT_RS01840, BA1DRAFT_RS18955, BA1DRAFT_RS02660, BA1DRAFT_RS15070, BA1DRAFT_RS01850, BA1DRAFT_RS12235, BA1DRAFT_RS03085, BA1DRAFT_RS08925, BA1DRAFT_RS01820, BA1DRAFT_RS18930, BA1DRAFT_RS01860, BA1DRAFT_RS01845, BA1DRAFT_RS16190, BA1DRAFT_RS17660, BA1DRAFT_RS17680, BA1DRAFT_RS12230, BA1DRAFT_RS05280

Subsystem: Phenylalanine metabolism